# Glycerolipid metabolism - Puntigrus tetrazona (Sumatra barb)
KEGG pathway ptet00561
Organism: Puntigrus tetrazona (Sumatra barb) (Eukaryotes > Animals > Fishes > Cypriniformes)
The steps and any description are KEGG's general ones. This genome's genes are matched to them by orthology.
Class: Metabolism > Lipid metabolism

Triacylglycerol biosynthesis (module M00089, complete in this genome)
Step 1: sn-Glycerol 3-phosphate => 1-Acyl-sn-glycerol 3-phosphate. sn-Glycerol 3-phosphate + Acyl-CoA <=> 1-Acyl-sn-glycerol 3-phosphate + CoA (R00851, EC 2.3.1.15). Catalysed by glycerol-3-phosphate O-acyltransferase 1/2: gpat2 (122351058), gpam (122355338); glycerol-3-phosphate O-acyltransferase 3/4: gpat3 (122326572), agpat9l (122345878), 122350616, gpat4 (122352930).
Step 2: 1-Acyl-sn-glycerol 3-phosphate => Phosphatidate. Phosphatidate + CoA <=> 1-Acyl-sn-glycerol 3-phosphate + Acyl-CoA (R02241, EC 2.3.1.51). Catalysed by lysophosphatidate acyltransferase: agpat2 (122340983); lysocardiolipin and lysophospholipid acyltransferase: 122356588, lclat1 (122356630); lysophospholipid acyltransferase 1/2: mboat2b (122325435), mboat1 (122360739), mboat2a (122361860); lysophosphatidic acid acyltransferase / lysophosphatidylinositol acyltransferase: agpat3 (122345431), 122356401, agpat4 (122356825); lysophosphatidiate acyltransferase: agpat5 (122356364).
Step 3: Phosphatidate => 1,2-Diacyl-sn-glycerol. Phosphatidate + H2O <=> 1,2-Diacyl-sn-glycerol + Orthophosphate (R02239, EC 3.1.3.4). Catalysed by phospholipid phosphatase: plpp3 (122324591), plpp2b (122327743), plpp2a (122335685), ppap2d (122339013), plpp1b (122349987), plpp1a (122353111); phosphatidate phosphatase LPIN: lpin2 (122324904), lpin1b (122325266), zgc:123305 (122347323), lpin1a (122361751); diacylglycerol diphosphate phosphatase / phosphatidate phosphatase: plpp4 (122341231), plpp5 (122352852).
Step 4: 1,2-Diacyl-sn-glycerol => Triacylglycerol. Triacylglycerol + CoA <=> 1,2-Diacyl-sn-glycerol + Acyl-CoA (R02251, EC 2.3.1.20). Catalysed by diacylglycerol O-acyltransferase 1: dgat1a (122335246), dgat1b (122360592); diacylglycerol O-acyltransferase 2: mogat3b (122344800), dgat2 (122353039).

Acylglycerol degradation (module M00098, complete in this genome)
Step 1: Triacylglycerol => 1,2-Diacyl-sn-glycerol. Triacylglycerol + H2O <=> 1,2-Diacyl-sn-glycerol + Fatty acid (R02250, EC 3.1.1.3). Catalysed by bile salt-stimulated lipase: 122326352, 122326353; patatin-like phospholipase domain-containing protein 3: 122330997, pnpla3 (122343232); patatin-like phospholipase domain-containing protein 2: pnpla2 (122330649); hepatic triacylglycerol lipase: lipcb (122330938), lipca (122349686); endothelial lipase: lipg (122350647).
Step 2: 1,2-Diacyl-sn-glycerol => 1-Acylglycerol. 1,2-Diacyl-sn-glycerol + H2O <=> 1-Acylglycerol + Fatty acid (R02687, EC 3.1.1.3). Catalysed by bile salt-stimulated lipase: 122326352, 122326353; patatin-like phospholipase domain-containing protein 3: 122330997, pnpla3; patatin-like phospholipase domain-containing protein 2: pnpla2; hepatic triacylglycerol lipase: lipcb, lipca; endothelial lipase: lipg.
Step 3: 1-Acylglycerol => Glycerol. 1-Acylglycerol + H2O <=> Glycerol + Fatty acid (R01351, EC 3.1.1.23). Catalysed by acylglycerol lipase: mgll (122350401); abhydrolase domain-containing protein 16A: abhd16a (122360944).

Further reactions
- Glycerol => sn-Glycerol 3-phosphate. ATP + Glycerol <=> ADP + sn-Glycerol 3-phosphate (R00847, EC 2.7.1.30). Catalysed by glycerol kinase: gk (122348693).
- 1-Acylglycerol => 1-Acyl-sn-glycerol 3-phosphate. ATP + 1-Acylglycerol <=> ADP + 1-Acyl-sn-glycerol 3-phosphate (R02757, EC 2.7.1.94). Catalysed by acylglycerol kinase: agk (122362950).
- 1-Acylglycerol => 1,2-Diacyl-sn-glycerol. Acyl-CoA + 1-Acylglycerol <=> CoA + 1,2-Diacyl-sn-glycerol (R03755, EC 2.3.1.22). Catalysed by 2-acylglycerol O-acyltransferase 2: 122334617, mogat2 (122352536); DGAT1/2-independent enzyme synthesizing storage lipids: tmem68 (122362815).
- 1,2-Diacyl-sn-glycerol => Phosphatidate. ATP + 1,2-Diacyl-sn-glycerol <=> ADP + Phosphatidate (R02240, EC 2.7.1.107). Catalysed by diacylglycerol kinase (ATP): dgkaa (122328661), dgkzb (122331160), 122332973, dgki (122342462), dgke (122347251), dgkza (122347832), 122348394, si:dkey-172j4.3 (122348398), dgkg (122351370), dgkh (122351514), dgkab (122354406), 122357677, dgkb (122358950).
- Digalactosyl-diacylglycerol => 1,2-Diacyl-3-beta-D-galactosyl-sn-glycerol. Digalactosyl-diacylglycerol + H2O <=> 1,2-Diacyl-3-beta-D-galactosyl-sn-glycerol + D-Galactose (R04470, EC 3.2.1.22). Catalysed by alpha-galactosidase: gla (122357448).
- Triacylglycerol => Fatty acid + 1,2-Diacyl-sn-glycerol. Glycerol + Fatty acid <=> Triacylglycerol (R01350, EC 3.1.1.34). Catalysed by lipoprotein lipase: lpla (122327622), lpl2a (122327703), lplb (122335600), 122335639.
- 1-Acylglycerol => 1,2-Diacyl-sn-glycerol. 2,3-Dehydroacyl-CoA + 1-Acylglycerol <=> CoA + 1,2-Diacyl-sn-glycerol (R03756, EC 2.3.1.22). Catalysed by 2-acylglycerol O-acyltransferase 2: 122334617, mogat2; DGAT1/2-independent enzyme synthesizing storage lipids: tmem68.
- Glycerone => Glycerone phosphate. ATP + Glycerone <=> ADP + Glycerone phosphate (R01011, EC 2.7.1.29). Catalysed by triose/dihydroxyacetone kinase / FAD-AMP lyase (cyclizing): tkfc (122348716).
- Glycerol <=> D-Glyceraldehyde. Glycerol + NAD+ <=> D-Glyceraldehyde + NADH + H+ (R01036, EC 1.1.1.21). Catalysed by aldehyde reductase: akr1b1.2 (122343224).
- D-Glyceraldehyde <=> D-Glycerate. D-Glyceraldehyde + NAD+ + H2O <=> D-Glycerate + NADH + H+ (R01752, EC 1.2.1.3). Catalysed by aldehyde dehydrogenase (NAD+): aldh3a2b (122326464), aldh16a1 (122333938), 122345447, aldh3a2a (122359080), aldh3a1 (122359081); aldehyde dehydrogenase family 9 member A1: 122350862, aldh9a1b (122360208); aldehyde dehydrogenase family 7 member A1: aldh7a1 (122353064).
- D-Glycerate => 2-Phospho-D-glycerate. D-Glycerate + ATP <=> 2-Phospho-D-glycerate + ADP (R08572, EC 2.7.1.165). Catalysed by glycerate 2-kinase: glyctk (122347015).
- Glycerol <=> D-Glyceraldehyde. Glycerol + NADP+ <=> D-Glyceraldehyde + NADPH + H+ (R01041, EC 1.1.1.2, 1.1.1.21). Catalysed by alcohol dehydrogenase (NADP+): akr1a1a (122345301), akr1a1b (122347475); aldehyde reductase: akr1b1.2.

Compounds on the reference map, across all species
UDP-glucose; Acyl-CoA; sn-Glycerol 3-phosphate; D-Glucose 1-phosphate; Glycerone phosphate; Glycerol; Fatty acid; Acyl-[acyl-carrier protein]; Glycerone; 3-Phospho-D-glycerate; D-Glycerate; Phosphatidate; Triacylglycerol; D-Glyceraldehyde; 2-Phospho-D-glycerate; 1,2-Diacyl-sn-glycerol; 1-Acyl-sn-glycerol 3-phosphate; 3-Hydroxypropanal; 1-Acylglycerol; Acyl phosphate; Propane-1,3-diol; 1,2-Diacyl-3-beta-D-galactosyl-sn-glycerol; 3-D-Glucosyl-1,2-diacylglycerol; 2-Acyl-3-O-(beta-D-galactosyl)-sn-glycerol; 1,2-Diacyl-3-[3-(alpha-D-N-acetylneuraminyl)-beta-D-galactosyl]-sn-glycerol; 3-beta-D-Galactosyl-sn-glycerol; Digalactosyl-diacylglycerol; Acyl1-monogalactosyl-diacylglycerol; Diglucosyldiacylglycerol; Glycerophosphoglycoglycerolipid; Lipoteichoic acid; 1,2-Diacyl-3-alpha-D-glucosyl-sn-glycerol; alpha-Kojibiosyldiacylglycerol; UDP-6-sulfoquinovose; Sulfoquinovosyldiacylglycerol; Glycerophosphoglycoglycerolipid; Lipoteichoic acid; 1,2-Diacyl-3-O-[beta-D-galactosyl-(1->6)-beta-D-galactosyl]-sn-glycerol

Modules complete in this genome
- Acylglycerol degradation (M00098)
- Triacylglycerol biosynthesis (M00089)

Related pathways
- Glycolysis / Gluconeogenesis; Fatty acid degradation; Glycerophospholipid metabolism
